EMBL GEMs Bradyrhizobium erythrophlei GAS401: Nucleotide Salvage Pathway
Organism: Bradyrhizobium erythrophlei GAS401
100 reactions and 87 genes.
The model file names no subsystems; reactions are grouped by the subsystem or pathway that their identifiers have in BiGG, VMH, KEGG or MetaCyc, so a group may be only a fragment of its pathway.

reaction | equation | compartment | EC | gene rule | PMID
Adenylate kinase | AMP + ATP <=> 2 ADP | cytosol | 2.7.4.3 | WP_072816726.1 or WP_072823633.1 | -
Adentylate kinase (GTP) | AMP + GTP <=> ADP + GDP | cytosol | 2.7.4.4 | WP_072816726.1 or WP_072823633.1 | -
Adenylate cyclase | ATP => CAMP + Diphosphate | cytosol | 4.6.1.1 | WP_072817156.1 or WP_072819278.1 or WP_072819595.1 or WP_072821980.1 or WP_072822485.1 or WP_072822967.1 or WP_072826237.1 | -
3',5'-cyclic-nucleotide phosphodiesterase | CAMP + H2O => AMP + H+ | cytosol | 3.1.4.53 | WP_072818096.1 or WP_072819195.1 | -
AMP nucleosidase | AMP + H2O => Adenine + Alpha-D-Ribose 5-phosphate | cytosol | 3.2.2.4 | WP_072816576.1 | -
Adenine deaminase | Adenine + H+ + H2O => Hypoxanthine + Ammonium | cytosol | 3.5.4.2 | WP_072816048.1 or WP_072816622.1 | -
Hypoxanthine dehydrogenase | H2O + Hypoxanthine + NAD+ => H+ + NADH + Xanthine | cytosol | 1.17.1.4 | WP_072818768.1 or WP_072822643.1 or WP_072822645.1 or WP_072825765.1 or (WP_072825175.1 and WP_072826661.1) or (WP_072818006.1 and WP_072823047.1 and WP_072823356.1) or (WP_072818031.1 and WP_072821882.1 and WP_072821941.1) | -
Xanthine dehydrogenase | H2O + NAD+ + Xanthine => H+ + NADH + Urate | cytosol | 1.17.1.4 | WP_072818768.1 or WP_072822643.1 or WP_072822645.1 or WP_072825765.1 or (WP_072825175.1 and WP_072826661.1) or (WP_072818006.1 and WP_072823047.1 and WP_072823356.1) or (WP_072818031.1 and WP_072821882.1 and WP_072821941.1) | -
Xanthine phosphoribosyltransferase | 5-Phospho-alpha-D-ribose 1-diphosphate + Xanthine => Diphosphate + Xanthosine 5'-phosphate | cytosol | 2.4.2.8 | WP_072826461.1 | -
5'-nucleotidase (XMP) | H2O + Xanthosine 5'-phosphate => Phosphate + Xanthosine | cytosol | 3.1.3.5 | WP_072817974.1 or WP_072824391.1 | -
Hypoxanthine phosphoribosyltransferase (Hypoxanthine) | Hypoxanthine + 5-Phospho-alpha-D-ribose 1-diphosphate => IMP + Diphosphate | cytosol | 2.4.2.8 | WP_072826461.1 | -
5'-nucleotidase (IMP) | H2O + IMP => Inosine + Phosphate | cytosol | 3.1.3.5 | WP_072817974.1 or WP_072824391.1 | -
Insosine kinase | ATP + Inosine => ADP + H+ + IMP | cytosol | 2.7.1.73 | - | -
Purine-nucleoside phosphorylase (Deoxyinosine) | Deoxyinosine + Phosphate <=> 2-Deoxy-D-ribose 1-phosphate + Hypoxanthine | cytosol | 2.4.2.4 | - | -
Deoxyuridine phosphorylase | Deoxyuridine + Phosphate <=> 2-Deoxy-D-ribose 1-phosphate + Uracil | cytosol | 2.4.2.4 | WP_072815987.1 | -
Thymidine phosphorylase | Phosphate + Thymidine <=> 2-Deoxy-D-ribose 1-phosphate + Thymine | cytosol | 2.4.2.4 | WP_072815987.1 | -
Pyrimidine-nucleoside phosphorylase (uracil) | Phosphate + Uridine <=> Alpha-D-Ribose 1-phosphate + Uracil | cytosol | 2.4.2.3 | - | -
Purine-nucleoside phosphorylase (Adenosine) | Adenosine + Phosphate <=> Adenine + Alpha-D-Ribose 1-phosphate | cytosol | 2.4.2.1 | WP_072816318.1 | -
Adenine phosphoribosyltransferase | Adenine + 5-Phospho-alpha-D-ribose 1-diphosphate => AMP + Diphosphate | cytosol | 2.4.2.8 | WP_072817011.1 | -
Purine-nucleoside phosphorylase (Guanosine) | Guanosine + Phosphate <=> Guanine + Alpha-D-Ribose 1-phosphate | cytosol | 2.4.2.15 | - | -
Guanine deaminase | Guanine + H+ + H2O => Ammonium + Xanthine | cytosol | 3.5.4.3 | WP_072819418.1 or WP_072825177.1 | -
Guanine phosphoribosyltransferase | Guanine + 5-Phospho-alpha-D-ribose 1-diphosphate => GMP + Diphosphate | cytosol | 2.4.2.8 | WP_072826461.1 | -
Guanylate kinase (GMP:ATP) | ATP + GMP <=> ADP + GDP | cytosol | 2.7.4.8 | WP_072815974.1 or WP_072825344.1 | -
5'-nucleotidase (GMP) | GMP + H2O => Guanosine + Phosphate | cytosol | 3.1.3.5 | WP_072817974.1 or WP_072824391.1 | -
Pyrimidine oxygenase | H+ + NADH + O2 + Uracil => NAD+ + Ureidoacrylate peracid | cytosol | - | (WP_072823911.1 and WP_072824687.1) or (WP_072824687.1 and WP_072826134.1) | -
Peroxyureidoacrylate hydrolase | H2O + Ureidoacrylate peracid => Carbamate + H+ + Peroxyaminoacrylate | cytosol | 3.5.1.110 | WP_083587787.1 | -
Carbamate deaminase | Carbamate + 2 H+ => CO2 + Ammonium | cytosol | 4.2.1.104 | none (spontaneous) | -
Peroxyaminoacrylate reductase | NADH + Peroxyaminoacrylate => 3-Aminoacrylate + H2O + NAD+ | cytosol | - | WP_072822956.1 | -
3-aminoacrylate hydrolase | 3-Aminoacrylate + H+ + H2O => Malonate semialdehyde + Ammonium | cytosol | 3.5.1.- | WP_072821314.1 | -
Uracil phosphoribosyltransferase | 5-Phospho-alpha-D-ribose 1-diphosphate + Uracil => Diphosphate + UMP | cytosol | 2.4.2.9 | WP_072816604.1 or WP_072825304.1 | -
5'-nucleotidase (UMP) | H2O + UMP => Phosphate + Uridine | cytosol | 3.1.3.5 | WP_072816673.1 or WP_072817974.1 or WP_072824391.1 or WP_083587477.1 | -
UMP kinase | ATP + UMP <=> ADP + UDP | cytosol | 2.7.4.4 | WP_072818518.1 or WP_072824234.1 | -
Ap4A synthetase | 2 ATP + H+ => P1,P4-Bis(5'-adenosyl) tetraphosphate + Diphosphate | cytosol | 2.7.7 | WP_072825159.1 | -
Ap4A hydrolase | P1,P4-Bis(5'-adenosyl) tetraphosphate + H2O => 2 ADP + 2 H+ | cytosol | 3.6.1.41 | WP_072825727.1 | -
ATP amine hydrolysis (spontaneous) | ATP + H+ + H2O => ITP + Ammonium | cytosol | 3.5.4.18 | none (spontaneous) | -
Adentylate kinase (ITP) | AMP + ITP <=> ADP + IDP | cytosol | - | WP_072816726.1 or WP_072823633.1 | -
Nucleoside triphosphate pyrophosphorylase (itp) | H2O + ITP => H+ + IMP + Diphosphate | cytosol | 3.6.1.8 | WP_072818441.1 | -
Cytosine deaminase | Cytosine + H+ + H2O => Ammonium + Uracil | cytosol | 3.5.4.1 | WP_072817194.1 or WP_072823495.1 or WP_072824731.1 or WP_072826348.1 | -
Cytidylate kinase (CMP) | ATP + CMP <=> ADP + CDP | cytosol | 2.7.4.25 | WP_072818518.1 | -
Nucleoside-diphosphate kinase (ATP:CDP) | ATP + CDP <=> ADP + CTP | cytosol | 2.7.4.6 | WP_072816726.1 or WP_072825331.1 | -
Nucleoside triphosphate pyrophosphorylase (ctp) | CTP + H2O => CMP + H+ + Diphosphate | cytosol | 3.6.1.8 | WP_072817477.1 or WP_072824840.1 | -
Ribonucleoside-diphosphate reductase (CDP) | CDP + Reduced thioredoxin => DCDP + H2O + Oxidized thioredoxin | cytosol | 1.17.4.1 | WP_072818535.1 or WP_072825289.1 or (WP_072824504.1 and WP_072824506.1) | -
Cytidylate kinase (dCMP) | ATP + DCMP <=> ADP + DCDP | cytosol | 2.7.4.25 | WP_072818518.1 | -
Nucleoside-diphosphate kinase (ATP:dCDP) | ATP + DCDP <=> ADP + DCTP | cytosol | 2.7.4.6 | WP_072816726.1 or WP_072825331.1 | -
DCTP deaminase | DCTP + H+ + H2O => DUTP + Ammonium | cytosol | 3.5.4.13 | WP_072817902.1 | -
DUTP diphosphatase | DUTP + H2O => DUMP + H+ + Diphosphate | cytosol | 3.6.1.23 | WP_072818546.1 | -
5'-nucleotidase (dUMP) | DUMP + H2O => Deoxyuridine + Phosphate | cytosol | 3.1.3.89 | WP_072816673.1 or WP_072817974.1 or WP_072824391.1 | -
Deoxyuridine kinase (ATP:Deoxyuridine) | ATP + Deoxyuridine => ADP + DUMP + H+ | cytosol | 2.7.1.21 | - | -
Thymidylate synthase | DUMP + 5,10-Methylenetetrahydrofolate => 7,8-Dihydrofolate + DTMP | cytosol | 2.1.1.45 | WP_072826287.1 | -
DTMP kinase | ATP + DTMP <=> ADP + DTDP | cytosol | 2.7.4.9 | WP_072824797.1 | -
Nucleoside-diphosphate kinase (ATP:dTDP) | ATP + DTDP <=> ADP + DTTP | cytosol | 2.7.4.6 | WP_072816726.1 or WP_072825331.1 | -
Nucleoside triphosphate pyrophosphorylase (dttp) | DTTP + H2O => DTMP + H+ + Diphosphate | cytosol | 3.6.1.19 | WP_072824840.1 | -
5'-nucleotidase (dTMP) | DTMP + H2O => Phosphate + Thymidine | cytosol | 3.1.3.89 | WP_072816673.1 or WP_072817974.1 or WP_072824391.1 | -
Uridylate kinase (dUMP) | ATP + DUMP <=> ADP + DUDP | cytosol | 2.7.4.9 | WP_072824234.1 | -
Nucleoside-diphosphate kinase (ATP:dUDP) | ATP + DUDP <=> ADP + DUTP | cytosol | 2.7.4.6 | WP_072816726.1 or WP_072825331.1 | -
Nucleoside triphosphate pyrophosphorylase (dctp) | DCTP + H2O => DCMP + H+ + Diphosphate | cytosol | 3.6.1.65 | WP_072817477.1 or WP_072824840.1 | -
5'-nucleotidase (dCMP) | DCMP + H2O => Deoxycytidine + Phosphate | cytosol | 3.1.3.89 | WP_072817974.1 or WP_072824391.1 | -
Deoxycytidine deaminase | Deoxycytidine + H+ + H2O => Deoxyuridine + Ammonium | cytosol | 3.5.4.5 | WP_072817479.1 | -
Diguanylate cyclase | 2 GTP => 2 Diphosphate + Cyclic diguanosine monophosphate | cytosol | - | WP_072817430.1 or WP_072817564.1 or WP_072818370.1 or WP_072818544.1 or WP_072819464.1 or WP_072821832.1 or WP_072823905.1 or WP_072824883.1 or WP_072825209.1 or WP_072825943.1 or WP_072826271.1 or WP_072826599.1 or WP_083587652.1 or WP_083588081.1 | -
GTP amine hydrolysis (spontaneous) | GTP + H+ + H2O => Ammonium + XTP | cytosol | - | none (spontaneous) | -
Nucleoside triphosphate pyrophosphorylase (xtp) | H2O + XTP => H+ + Diphosphate + Xanthosine 5'-phosphate | cytosol | 3.6.1.66 | WP_072818441.1 | -
Guanylate cyclase | GTP => 3',5'-Cyclic GMP + Diphosphate | cytosol | 4.6.1.2 | WP_072819278.1 | -
3',5'-cyclic-nucleotide phosphodiesterase | 3',5'-Cyclic GMP + H2O => GMP + H+ | cytosol | 3.1.4.35 | WP_072819195.1 | -
Linear diguanylate phosphodiesterase | H2O + 5-Phosphoguanylyl(3->5)guanosine => 2 GMP + H+ | cytosol | - | - | -
Nucleoside-diphosphate kinase (ATP:GDP) | ATP + GDP <=> ADP + GTP | cytosol | 2.7.4.6 | WP_072816726.1 or WP_072825331.1 | -
Nucleoside-diphosphate kinase (ATP:UDP) | ATP + UDP <=> ADP + UTP | cytosol | 2.7.4.6 | WP_072816726.1 or WP_072825331.1 | -
Nucleoside triphosphate pyrophosphorylase (utp) | H2O + UTP => H+ + Diphosphate + UMP | cytosol | 3.6.1.8 | WP_072824840.1 | -
Nicotinate-nucleotide adenylyltransferase | ATP + H+ + Nicotinate D-ribonucleotide <=> Deamino-NAD+ + Diphosphate | cytosol | 2.7.7.18 | WP_083587568.1 | -
5'-nucleotidase (XMP) | H2O + Xanthosine 5'-phosphate => Phosphate + Xanthosine | periplasm | 3.1.3.5 | WP_072816865.1 | -
5'-nucleotidase (IMP) | H2O + IMP => Inosine + Phosphate | periplasm | 3.1.3.5 | WP_072816865.1 | -
5'-nucleotidase (UMP) | H2O + UMP => Phosphate + Uridine | periplasm | 3.1.3.5 | WP_072816865.1 | -
5'-nucleotidase (dCMP) | DCMP + H2O => Deoxycytidine + Phosphate | periplasm | 3.1.3.89 | WP_072816865.1 | -
5'-nucleotidase (CMP) | CMP + H2O => Cytidine + Phosphate | cytosol | 3.1.3.91 | WP_072817974.1 or WP_072824391.1 or WP_083587477.1 | -
Cytidine deaminase | Cytidine + H+ + H2O => Ammonium + Uridine | cytosol | 3.5.4.5 | WP_072817479.1 | -
5'-nucleotidase (CMP) | CMP + H2O => Cytidine + Phosphate | periplasm | 3.1.3.91 | WP_072816865.1 | -
5'-nucleotidase (dTMP) | DTMP + H2O => Phosphate + Thymidine | periplasm | 3.1.3.89 | WP_072816865.1 | -
5'-nucleotidase (dAMP) | DAMP + H2O => Deoxyadenosine + Phosphate | periplasm | 3.1.3.89 | WP_072816865.1 | -
5'-nucleotidase (AMP) | AMP + H2O => Adenosine + Phosphate | cytosol | 3.1.3.5 | WP_072817974.1 or WP_072824391.1 | -
Adenosine kinase | Adenosine + ATP => ADP + AMP + H+ | cytosol | 2.7.1.74 | WP_072816726.1 or WP_072818607.1 or WP_072823633.1 | -
5'-nucleotidase (AMP) | AMP + H2O => Adenosine + Phosphate | periplasm | 3.1.3.5 | WP_072816865.1 | -
5'-nucleotidase (dGMP) | DGMP + H2O => Deoxyguanosine + Phosphate | periplasm | 3.1.3.89 | WP_072816865.1 | -
5'-nucleotidase (GMP) | GMP + H2O => Guanosine + Phosphate | periplasm | 3.1.3.5 | WP_072816865.1 | -
Nucleoside triphosphate pyrophosphorylase (gtp) | GTP + H2O => GMP + H+ + Diphosphate | cytosol | 3.6.1.8 | WP_072818886.1 or WP_072824840.1 | -
Nucleoside triphosphate pyrophosphorylase (atp) | ATP + H2O => AMP + H+ + Diphosphate | cytosol | 3.6.1.8 | WP_072824840.1 | -
Ribonucleoside-diphosphate reductase (ADP) | ADP + Reduced thioredoxin => DADP + H2O + Oxidized thioredoxin | cytosol | 1.17.4.1 | WP_072818535.1 or WP_072825289.1 or (WP_072824504.1 and WP_072824506.1) | -
Deoxyadenylate kinase | ATP + DAMP <=> ADP + DADP | cytosol | 2.7.4.3 | WP_072816726.1 or WP_072817018.1 or WP_072823633.1 | -
Nucleoside-diphosphate kinase (ATP:dADP) | ATP + DADP <=> ADP + DATP | cytosol | 2.7.4.6 | WP_072816726.1 or WP_072825331.1 | -
DATP amine hydrolysis (spontaneous) | DATP + H+ + H2O => DITP + Ammonium | cytosol | - | none (spontaneous) | -
Nucleoside triphosphate pyrophosphorylase (ditp) | DITP + H2O => DIMP + H+ + Diphosphate | cytosol | 3.6.1.66 | WP_072818441.1 | -
5'-nucleotidase (dIMP) | DIMP + H2O => Deoxyinosine + Phosphate | cytosol | - | WP_072824391.1 | -
Nucleoside triphosphate pyrophosphorylase (datp) | DATP + H2O => DAMP + H+ + Diphosphate | cytosol | 3.6.1.19 | WP_072824840.1 | -
5'-nucleotidase (dAMP) | DAMP + H2O => Deoxyadenosine + Phosphate | cytosol | 3.1.3.89 | WP_072817974.1 or WP_072824391.1 | -
Ribonucleoside-diphosphate reductase (GDP) | GDP + Reduced thioredoxin => DGDP + H2O + Oxidized thioredoxin | cytosol | 1.17.4.1 | WP_072818535.1 or WP_072825289.1 or (WP_072824504.1 and WP_072824506.1) | -
Deoxyguanylate kinase (dGMP:ATP) | ATP + DGMP <=> ADP + DGDP | cytosol | 2.7.4.8 | WP_072815974.1 or WP_072825344.1 | -
Nucleoside-diphosphate kinase (ATP:dGDP) | ATP + DGDP <=> ADP + DGTP | cytosol | 2.7.4.6 | WP_072816726.1 or WP_072825331.1 | -
Nucleoside triphosphate pyrophosphorylase (dgtp) | DGTP + H2O => DGMP + H+ + Diphosphate | cytosol | 3.6.1.19 | WP_072818886.1 or WP_072824840.1 | -
5'-nucleotidase (dGMP) | DGMP + H2O => Deoxyguanosine + Phosphate | cytosol | 3.1.3.89 | WP_072817974.1 or WP_072824391.1 | -
Nucleoside triphosphate tripolyhydrolase | DGTP + H2O => Deoxyguanosine + Inorganic triphosphate | cytosol | 3.1.5.1 | WP_072824368.1 | -
Ribonucleoside-diphosphate reductase (UDP) | Reduced thioredoxin + UDP => DUDP + H2O + Oxidized thioredoxin | cytosol | 1.17.4.1 | WP_072818535.1 or WP_072825289.1 or (WP_072824504.1 and WP_072824506.1) | -
Ribonucleoside-triphosphate reductase (ATP) (flavodoxin) | ATP + Flavodoxin (reduced) - obsolete => DATP + H2O + Flavodoxin (oxidized) - obsolete | cytosol | - | - | -

Genes: WP_072821314.1, WP_072816048.1, WP_072816622.1, WP_072816726.1, WP_072823633.1, WP_072817156.1, WP_072819278.1, WP_072819595.1, WP_072821980.1, WP_072822485.1, WP_072822967.1, WP_072826237.1, WP_072818607.1, WP_072817011.1, WP_072816576.1, WP_072825727.1, WP_072825159.1, WP_072817194.1, WP_072823495.1, WP_072824731.1, WP_072826348.1, WP_072817479.1, WP_072818518.1, WP_072817018.1, WP_072817902.1, WP_072815974.1, WP_072825344.1, WP_072817430.1, WP_072817564.1, WP_072818370.1, WP_072818544.1, WP_072819464.1, WP_072821832.1, WP_072823905.1, WP_072824883.1, WP_072825209.1, WP_072825943.1, WP_072826271.1, WP_072826599.1, WP_083587652.1, WP_083588081.1, WP_072824797.1, WP_072815987.1, WP_072818546.1, WP_072819418.1, WP_072825177.1, WP_072826461.1, WP_072818768.1, WP_072822643.1, WP_072822645.1, WP_072825765.1, WP_072825175.1, WP_072826661.1, WP_072818006.1, WP_072823047.1, WP_072823356.1, WP_072818031.1, WP_072821882.1, WP_072821941.1, WP_072825331.1, WP_083587568.1, WP_072816673.1, WP_072817974.1, WP_072824391.1, WP_072816865.1, WP_083587477.1, WP_072818886.1, WP_072824840.1, WP_072818441.1, WP_072817477.1, WP_072824368.1, WP_072818096.1, WP_072819195.1, WP_072822956.1, WP_072816318.1, WP_072823911.1, WP_072824687.1, WP_072826134.1, WP_072818535.1, WP_072825289.1, WP_072824504.1, WP_072824506.1, WP_072826287.1, WP_072824234.1, WP_072816604.1, WP_072825304.1, WP_083587787.1